S-adenosylmethioninamine biosynthesis in Stenotrophobium rhamnosiphilum

Class: Amine and polyamine biosynthesis. Proteins placed by automatic annotation (unreviewed entries).

Sub-pathway: S-adenosylmethioninamine from S-adenosyl-L-methionine
Step 1 of 1: adenosylmethionine decarboxylase (EC 4.1.1.50). Genes: speD (CJD38_00385, A0A2T5MJ83)
  S-adenosyl-L-methionine + H(+) = S-adenosyl 3-(methylsulfanyl)propylamine + CO2 [RHEA:15981]
